Organism: Enterococcus sulfureus ATCC 49903. Proteins placed by automatic annotation (unreviewed entries).

Sub-pathway: ppGpp from GTP
Step 1 of 2: GTP diphosphokinase (EC 2.7.6.5). Genes: I573_00452 (S0PG59)
  GTP + ATP = guanosine 3'-diphosphate 5'-triphosphate + AMP [RHEA:22088]

Not placed at a step:
Other members. Genes: I573_00186 (S0LGF9)

Pathway: ppGpp biosynthesis (purine metabolism) in Enterococcus sulfureus ATCC 49903.
